Organism: Pontibacter korlensis. Proteins placed by automatic annotation (unreviewed entries).

Sub-pathway: 2-oxobutanoate from L-threonine
Step 1 of 1: threonine ammonia-lyase (EC 4.3.1.19). Genes: ilvA (PKOR_13910, A0A0E3UZ52)
  L-threonine = 2-oxobutanoate + NH4(+) [RHEA:22108]

Sub-pathway: L-isoleucine from 2-oxobutanoate
Step 1 of 4: acetolactate synthase (EC 2.2.1.6). Genes: PKOR_13895 (A0A0E3ZEX4), PKOR_13900 (A0A0E3ZGI2)
  2 pyruvate + H(+) = (2S)-2-acetolactate + CO2 [RHEA:25249]
Step 4 of 4: branched-chain-amino-acid transaminase (EC 2.6.1.42). Genes: PKOR_10025 (A0A0E3UWG8), ilvE (PKOR_13885, A0A0E3UX70)
  L-leucine + 2-oxoglutarate = 4-methyl-2-oxopentanoate + L-glutamate [RHEA:18321]
  L-isoleucine + 2-oxoglutarate = (S)-3-methyl-2-oxopentanoate + L-glutamate [RHEA:24801]
  L-valine + 2-oxoglutarate = 3-methyl-2-oxobutanoate + L-glutamate [RHEA:24813]

Not placed at a step:
Other members. Genes: PKOR_13905 (A0A0E3ZEZ3)

Pathway: L-isoleucine biosynthesis (amino-acid biosynthesis) in Pontibacter korlensis.
